EMBL GEMs Massilia namucuonensis CGMCC 1 11014: Transport, Outer Membrane
Organism: Massilia namucuonensis CGMCC 1 11014
27 reactions and 8 genes.
The model file names no subsystems; reactions are grouped by the subsystem or pathway that their identifiers have in BiGG, VMH, KEGG or MetaCyc, so a group may be only a fragment of its pathway.

- 3,4-Dihydroxybenzoate [extracellular space] ⇌ 3,4-Dihydroxybenzoate [periplasm]. 3,4DHBZt2, encoded by WP_093556430.1.
- 3-Methylbutanoic acid [extracellular space] ⇌ 3-Methylbutanoic acid [periplasm]. 3-methylbutanoic acid transport via diffusion (extracellular to periplasm), encoded by WP_093555905.1 or WP_093561000.1.
- 4-Hydroxybenzoate [extracellular space] ⇌ 4-Hydroxybenzoate [periplasm]. 4-Hydroxybenzoate transport (extracellular), encoded by WP_093555905.1 or WP_093561000.1.
- Arsenate [extracellular space] ⇌ Arsenate [periplasm]. Arsenate transporter (extracellular to periplasm), encoded by WP_093555905.1 or WP_093561000.1.
- Benzyl alcohol [periplasm] ⇌ Benzyl alcohol [extracellular space]. Benzyl alcohol transport via diffusion (extraorganism to periplasm), encoded by WP_093555905.1 or WP_093561000.1.
- Benzoate [extracellular space] ⇌ Benzoate [periplasm]. Benzoate transport via diffusion (extracellular to periplasm), encoded by WP_093555905.1 or WP_093561000.1.
- Choline sulfate [extracellular space] ⇌ Choline sulfate [periplasm]. CHOLS LPAREN ex RPAREN, encoded by WP_093555468.1.
- Chromate [extracellular space] ⇌ Chromate [periplasm]. Cromate transport via diffusion (extracellular to periplasm), encoded by WP_093555905.1 or WP_093561000.1.
- Deoxycytidine [extracellular space] ⇌ Deoxycytidine [periplasm]. Deoxycytidine transport via diffusion (extracellular to periplasm), no gene assigned.
- Fe-enterobactin [extracellular space] + H+ [periplasm] → H+ [cytosol] + Fe-enterobactin [periplasm]. Fe-enterobactin transport via ton system (extracellular), no gene assigned.
- Ferulate [extracellular space] ⇌ Ferulate [periplasm]. Ferulate transport via diffusion  extracellular to periplasm, no gene assigned.
- Guanine [extracellular space] ⇌ Guanine [periplasm]. Guanine transport via diffusion (extracellular to periplasm), encoded by WP_093555905.1 or WP_093561000.1.
- 4-Hydroxyphenylacetate [extracellular space] ⇌ 4-Hydroxyphenylacetate [periplasm]. 4-hydroxyphenylacetate transport via diffusion (extracellular to periplasm), encoded by WP_093554893.1.
- Isobutyrate [extracellular space] ⇌ Isobutyrate [periplasm]. Isobutyrate transport via diffusion (extracellular to periplasm), encoded by WP_093555905.1 or WP_093561000.1.
- Inosine [extracellular space] ⇌ Inosine [periplasm]. Inosine transport via diffusion (extracellular to periplasm), no gene assigned.
- KDO(2)-lipid IV(A) [periplasm] → KDO(2)-lipid IV(A) [extracellular space]. KDO(2)-lipid IV A transport via vector (periplasm to extracellular), no gene assigned.
- L-Cysteate [extracellular space] ⇌ L-Cysteate [periplasm]. L-cysteate transport via ABC system  (extracellular to periplasm), encoded by WP_093555905.1 or WP_093561000.1.
- M-Xylene [extracellular space] ⇌ M-Xylene [periplasm]. Xylt1, no gene assigned.
- Oxalate [extracellular space] ⇌ Oxalate [periplasm]. Oxalate:Formate antiporter (extracellular to periplasm), encoded by WP_093555905.1 or WP_093561000.1.
- P-methyltoluene [extracellular space] ⇌ P-methyltoluene [periplasm]. P Xylt1, no gene assigned.
- H+ [periplasm] + Salmochelin-S4-Fe-III [extracellular space] → H+ [cytosol] + Salmochelin-S4-Fe-III [periplasm]. Salmochelin S4 Fe III transport via ton system extracellular, no gene assigned.
- Toluene [extracellular space] ⇌ Toluene [periplasm]. Toluene  outer membrane porin transport, encoded by WP_093555905.1 or WP_093561000.1.
- Uridine [extracellular space] ⇌ Uridine [periplasm]. Uridine transport via diffusion (extracellular to periplasm), no gene assigned.
- Novobiocin [extracellular space] ⇌ Novobiocin [periplasm]. Novobiocin transport via diffusion (extracellular to periplasm), spontaneous (no gene).
- H+ [periplasm] + Novobiocin [periplasm] → H+ [cytosol] + Novobiocin [extracellular space]. Novobiocin transport via TolC system, encoded by WP_093555797.1 and WP_093555798.1 and WP_093556945.1.
- Rifampin [extracellular space] ⇌ Rifampin [periplasm]. Rifampin transport via diffusion (extracellular to periplasm), spontaneous (no gene).
- H+ [periplasm] + Rifampin [periplasm] → H+ [cytosol] + Rifampin [extracellular space]. Rifampin transport via TolC system, encoded by WP_093555797.1 and WP_093555798.1 and WP_093556945.1.